IMP biosynthesis via salvage pathway in Fontibacillus panacisegetis

Class: Purine metabolism. Proteins placed by automatic annotation (unreviewed entries).

Sub-pathway: IMP from hypoxanthine
Step 1 of 1: hypoxanthine phosphoribosyltransferase (EC 2.4.2.8). Genes: SAMN04488542_12850 (A0A1G7S389), FHR92_004033 (A0A7W3SX45)
  IMP + diphosphate = hypoxanthine + 5-phospho-alpha-D-ribose 1-diphosphate [RHEA:17973]
  GMP + diphosphate = guanine + 5-phospho-alpha-D-ribose 1-diphosphate [RHEA:25424]
